# Phytohormone action > signalling peptides > NCRP (non-cysteine-rich-peptide) category > PIP/PIPL-peptide activity

Organism: Olea europaea
Source: MapMan bin assignment (PLAZA 5.0)

Phytohormone action > signalling peptides > NCRP (non-cysteine-rich-peptide) category > PIP/PIPL-peptide activity > PIP/PIPL-precursor polypeptide (18):
- Oeu013267.1
- Oeu013263.1
- Oeu029526.1
- Oeu061362.1
- Oeu016604.1
- Oeu043118.1
- Oeu025047.1
- Oeu060178.1
- Oeu016605.1
- Oeu020810.1
- Oeu040922.1
- Oeu013265.1
- Oeu023771.1
- Oeu020217.1
- Oeu011599.1
- Oeu016586.1
- Oeu060173.1
- Oeu034174.1

Phytohormone action > signalling peptides > NCRP (non-cysteine-rich-peptide) category > PIP/PIPL-peptide activity > PIP/PIPL peptide receptor (RLK7) (3):
- Oeu046410.1
- Oeu059138.1
- Oeu059875.1

Identifier: 11.10.1.1
Parent bin: Phytohormone action > signalling peptides > NCRP (non-cysteine-rich-peptide) category
Child terms with annotated genes: Phytohormone action > signalling peptides > NCRP (non-cysteine-rich-peptide) category > PIP/PIPL-peptide activity > PIP/PIPL-precursor polypeptide (18); Phytohormone action > signalling peptides > NCRP (non-cysteine-rich-peptide) category > PIP/PIPL-peptide activity > PIP/PIPL peptide receptor (RLK7) (3)
